# Carbapenem biosynthesis - Skermanella rosea
KEGG pathway sroe00332
Organism: Skermanella rosea (Prokaryotes > Bacteria > Alphaproteobacteria > Skermanella)
Projected from a reference pathway through KEGG orthologs, so not all of it need apply to this organism.
Class: Metabolism > Biosynthesis of other secondary metabolites

[Reactions]
- L-Glutamate => L-Glutamyl 5-phosphate. ATP + L-Glutamate <=> ADP + L-Glutamyl 5-phosphate (R00239, EC 2.7.2.11). Catalysed by glutamate 5-kinase: proB (JL101_021805).
